EMBL GEMs Flavobacterium caeni CGMCC 1 7031: Nucleotides and nucleic acids
Organism: Flavobacterium caeni CGMCC 1 7031
3 reactions and 3 genes.
The model file names no subsystems; reactions are grouped by the subsystem or pathway that their identifiers have in BiGG, VMH, KEGG or MetaCyc, so a group may be only a fragment of its pathway.

1. Deoxycytidine kinase (ADADir), EC 2.7.1.145, 2.7.1.213, 2.7.1.74
   ATP + Deoxycytidine -> ADP + DCMP + H+  (cytosol)
   Genes: WP_091145605.1

2. Deoxyinosine kinase (DINSK)
   ATP + Deoxyinosine -> ADP + DIMP  (cytosol)
   Genes: WP_091143316.1

3. Phosphoribosylaminoimidazole synthetase (PRAIS_1), EC 6.3.3.1
   ATP + 2-(Formamido)-N1-(5-phospho-D-ribosyl)acetamidine -> ADP + 5-amino-1-(5-phospho-D-ribosyl)imidazole + H+ + Phosphate  (cytosol)
   Genes: WP_091145215.1

Genes: WP_091145605.1, WP_091143316.1, WP_091145215.1